A6J9M5
Organism: Rattus norvegicus (translated from human by orthology)
Identifier: A6J9M5

Regulation collected from pathway and interaction resources:
- A6J9M5 activates A6J9M5 [HINT, HPRD, HPRD-phos, NetPath, SIGNOR, iPTMnet; PMID 19706536, 24362026, 30503777, 31018963, 33439152, 33738073, 33859804, 35059127, 35188729, 36940470, 37531921, 17192257, 10233887, 10224067, 11279207, 14563325, 16341093, 15743830]
- Crk (Adapter molecule crk) activates A6J9M5 [Cui2007, DOMINO, HINT, HPRD, Lit-BM-17, NetPath, SIGNOR, SPIKE, Wang; PMID 17474147, 9788432, 9891069, 11432831, 11279207, 16713569]
- Grb2 (Growth factor receptor-bound protein 2) activates A6J9M5 [DOMINO, HINT, HPRD, IntAct, Lit-BM-17, NetPath, SIGNOR, SPIKE, Wang; PMID 17474147, 32707033, 9346925, 9788432, 9891069, 11279207]
- Crkl (Crk-like protein) activates A6J9M5 [HINT, HPRD, NetPath, SIGNOR, SPIKE, Wang; PMID 9788432, 9891069, 11279207, 17145710]
- A6J6S3 activates A6J9M5 [HPRD, Kinexus, Li2012, PhosphoNetworks, PhosphoPoint, PhosphoSite, SIGNOR, Wang, iPTMnet, phosphoELM; PMID 11514608, 11487585, 17192257]
- Abl1 activates A6J9M5 [DOMINO, HINT, HPRD, HPRD-phos, Lit-BM-17, PhosphoPoint, PhosphoSite, SIGNOR, SPIKE, iPTMnet; PMID 17474147, 9346925, 11278340]
- Lyn (Tyrosine-protein kinase Lyn) activates A6J9M5 [HPRD, NetworKIN, PhosphoPoint, PhosphoSite, SIGNOR, iPTMnet, phosphoELM; PMID 11514608, 11487585, 17570479]
- Dbnl (Drebrin-like protein) activates A6J9M5 [HPRD, NetPath, SPIKE, Wang; PMID 10567356, 14729663]
- Mapk8ip1 activates A6J9M5 [SignaLink3, Wang; PMID 23331499, 9868371]
- Prkd1 (Serine/threonine-protein kinase D1) acts on A6J9M5 [PhosphoSite, iPTMnet, phosphoELM; PMID 15743830, 24362026]
- A6I9D8 activates A6J9M5 [DEPOD, Wang; PMID 15364934]
- Lamtor3 (Ragulator complex protein LAMTOR3) activates A6J9M5 [CA1, Cui2007, Wang; PMID 9733512]
- Pdk1 acts on A6J9M5 [Kinexus; PMID 15743830]
- Raf1 activates A6J9M5 [CA1, Cui2007, Wang; PMID 7624324]
- Src (Proto-oncogene tyrosine-protein kinase Src) acts on A6J9M5 [DOMINO, Li2012, SPIKE; PMID 17474147]
- Zap70 activates A6J9M5 [Sparser, Wang; PMID 32896273]
- Signalling regulators without a cited paper, each activates A6J9M5: A0A023IKG5, A0A8I5ZQ79, Cbl, Cd247, Cd3d, Cd3e, Cd3g, Epo, Lck [Wang]; Gab1 [Cui2007, Wang]
- Myc (Myc proto-oncogene protein) induces transcription of A6J9M5 [ExTRI, NTNU.Curated; PMID 22801218]
- Binding partners, no direction known: A0A8I6AI85 [CA1, Cui2007, Wang; PMID 10891492]; A6I5C4 [DOMINO, SPIKE; PMID 17474147]; A6IW61 [NetPath, SPIKE; PMID 16341093]; Fyn [DOMINO, SPIKE; PMID 17474147]; Hsp90ab1 [HINT, IntAct; PMID 32707033, 22939624]; Mapk8ip2 [KEGG, Wang]; Plcg1 [DOMINO, InnateDB, IntAct, Lit-BM-17, SPIKE; PMID 17474147]